A KEGG organism pathway
Organism: Odobenus rosmarus divergens (Pacific walrus) (Eukaryotes > Animals > Mammals > Carnivora)
Projected from a reference pathway through KEGG orthologs, so not all of it need apply to this organism.

Reaction sequence 1:
1) Ammonia => Carbamoyl phosphate. 2 ATP + Ammonia + CO2 + H2O <=> 2 ADP + Orthophosphate + Carbamoyl phosphate (R00149, EC 6.3.4.16). Catalysed by carbamoyl-phosphate synthase (ammonia): CPS1 (101371212).
2) Carbamoyl phosphate + L-Ornithine => L-Citrulline. Carbamoyl phosphate + L-Ornithine <=> Orthophosphate + L-Citrulline (R01398, EC 2.1.3.3). Catalysed by ornithine carbamoyltransferase: OTC (101381938).
3) L-Citrulline + L-Aspartate => N-(L-Arginino)succinate. ATP + L-Citrulline + L-Aspartate <=> AMP + Diphosphate + N-(L-Arginino)succinate (R01954, EC 6.3.4.5). Catalysed by argininosuccinate synthase: ASS1 (101372033).
4) N-(L-Arginino)succinate => L-Arginine + Fumarate. N-(L-Arginino)succinate <=> Fumarate + L-Arginine (R01086, EC 4.3.2.1). Catalysed by argininosuccinate lyase: ASL (101364906).
5) L-Arginine => L-Ornithine + Urea. L-Arginine + H2O <=> L-Ornithine + Urea (R00551, EC 3.5.3.1). Catalysed by arginase: ARG2 (101365270), ARG1 (101370993).

Reaction sequence 2 (genes listed for only part of it):
1) Ammonia => L-Glutamine. ATP + L-Glutamate + Ammonia <=> ADP + Orthophosphate + L-Glutamine (R00253, EC 6.3.1.2). Catalysed by glutamine synthetase: GLUL (101380662).
2) L-Glutamine => Carbamoyl phosphate. 2 ATP + L-Glutamine + HCO3- + H2O <=> 2 ADP + Orthophosphate + L-Glutamate + Carbamoyl phosphate (R00575, EC 6.3.5.5). Catalysed by carbamoyl-phosphate synthase / aspartate carbamoyltransferase / dihydroorotase: CAD (101382379).
3) Carbamoyl phosphate => L-Citrulline. Reaction R01398 (OTC), as in step 2 of reaction sequence 1.
4) L-Citrulline => N-(L-Arginino)succinate. Reaction R01954 (ASS1), as in step 3 of reaction sequence 1.
5) N-(L-Arginino)succinate => L-Arginine. Reaction R01086 (ASL), as in step 4 of reaction sequence 1.
6) L-Arginine => CO2 + Ammonia. Reaction R13308. No gene is listed for this step.

Further reactions:
  L-Glutamate => N-Acetyl-L-glutamate. Acetyl-CoA + L-Glutamate <=> CoA + N-Acetyl-L-glutamate (R00259, EC 2.3.1.1). Catalysed by N-acetylglutamate synthase: NAGS (101375297).
  N-Acetylornithine => L-Ornithine. N-Acetylornithine + H2O <=> Acetate + L-Ornithine (R00669, EC 3.5.1.14). Catalysed by aminoacylase: ACY1 (101372032).
  L-Glutamate <=> Ammonia. L-Glutamate + NAD+ + H2O <=> 2-Oxoglutarate + Ammonia + NADH + H+ (R00243, EC 1.4.1.3). Catalysed by glutamate dehydrogenase (NAD(P)+): 101378893, GLUD1 (101363061), 101378537.
  L-Glutamate <=> Ammonia. L-Glutamate + NADP+ + H2O <=> 2-Oxoglutarate + Ammonia + NADPH + H+ (R00248, EC 1.4.1.3). Catalysed by glutamate dehydrogenase (NAD(P)+): 101378893, GLUD1, 101378537.
  L-Arginine <=> L-Citrulline. 2 L-Arginine + 4 Oxygen + 3 NADPH + 3 H+ <=> 2 Nitric oxide + 2 L-Citrulline + 3 NADP+ + 4 H2O (R00557, EC 1.14.13.39). Catalysed by nitric-oxide synthase, brain: NOS1 (101375441); nitric-oxide synthase, inducible: NOS2 (101380967); nitric-oxide synthase, endothelial: NOS3 (101382350).
  L-Glutamine => Ammonia. L-Glutamine + H2O <=> L-Glutamate + Ammonia (R00256, EC 3.5.1.2, 6.3.5.5). Catalysed by glutaminase: GLS (101378308), GLS2 (101370122); carbamoyl-phosphate synthase / aspartate carbamoyltransferase / dihydroorotase: CAD.
  2-Oxoglutarate => L-Glutamate. L-Alanine + 2-Oxoglutarate <=> Pyruvate + L-Glutamate (R00258, EC 2.6.1.2). Catalysed by alanine transaminase: GPT (101370510), GPT2 (101369228).
  2-Oxoglutarate => L-Glutamate. L-Aspartate + 2-Oxoglutarate <=> Oxaloacetate + L-Glutamate (R00355, EC 2.6.1.1). Catalysed by aspartate aminotransferase, cytoplasmic: GOT1 (101385088), GOT1L1 (101386147); aspartate aminotransferase, mitochondrial: GOT2 (101384960).

Compounds on the reference map, across all species:
CO2; Ammonia; L-Glutamate; 2-Oxoglutarate; L-Aspartate; L-Arginine; L-Glutamine; L-Ornithine; Urea; Fumarate; Carbamoyl phosphate; L-Citrulline; N-Acetylornithine; N-Acetyl-L-glutamate; Urea-1-carboxylate; N-Acetyl-L-glutamate 5-semialdehyde; N-(L-Arginino)succinate; N-Acetyl-L-glutamate 5-phosphate; N-Acetyl-L-citrulline; LysW-L-glutamate; LysW-L-glutamyl 5-phosphate; LysW-L-glutamate 5-semialdehyde; LysW-L-ornithine

The pathway described above: Arginine biosynthesis - Odobenus rosmarus divergens (Pacific walrus)
KEGG pathway oro00220
Class: Metabolism > Amino acid metabolism

Modules complete in this genome:
  Urea cycle (M00029)
  Arginine biosynthesis, ornithine => arginine (M00844)

Related pathways:
  Citrate cycle (TCA cycle); Pyrimidine metabolism; Alanine, aspartate and glutamate metabolism; Arginine and proline metabolism; D-Amino acid metabolism; Nitrogen metabolism
